Corynebacterium-Pseudopelargi (paromita98/RECONSTRUCTION-OF-GENOME-SCALE-METABOLIC-MODEL): starch biosynthesis
Organism: Corynebacterium pseudopelargi
13 reactions and 5 genes.

1. ATP:alpha-D-glucose-1-phosphate adenylyltransferase, EC 2.7.7.27
   ATP + Glucose-1-phosphate <=> PPi + ADPglucose  (cytosol)
   Genes: NZ_CP033898_1_1521239_1520070

2. alpha-D-Glucose 1-phosphate 1,6-phosphomutase, EC 5.4.2.2, 2.7.5.1
   Glucose-1-phosphate <=> D-glucose-6-phosphate  (cytosol)
   Genes: NZ_CP033898_1_1819959_1818619

3. D-glucose-6-phosphate aldose-ketose-isomerase, EC 5.3.1.9
   D-glucose-6-phosphate <=> D-fructose-6-phosphate  (cytosol)
   Genes: NZ_CP033898_1_1668844_1670478

4. beta-D-Glucose 6-phosphate ketol-isomerase, EC 5.3.1.9
   beta-D-Glucose 6-phosphate <=> D-fructose-6-phosphate  (cytosol)
   Genes: NZ_CP033898_1_1668844_1670478

5. alpha-D-Glucose 6-phosphate ketol-isomerase, EC 5.3.1.9
   D-glucose-6-phosphate <=> beta-D-Glucose 6-phosphate  (cytosol)
   Genes: NZ_CP033898_1_1668844_1670478

6. alpha-D-glucose 1,6-phosphomutase, EC 5.4.2.2, 2.7.5.1
   Glucose-1-phosphate <=> beta-D-Glucose 6-phosphate  (cytosol)
   Genes: NZ_CP033898_1_1819959_1818619

7. D-Ribose 1,5-phosphomutase, EC 5.4.2.2, 2.7.5.1
   Ribose 1-phosphate <=> ribose-5-phosphate  (cytosol)
   Genes: NZ_CP033898_1_1819959_1818619

8. alpha-D-Hexose 1-phosphate 1,6-phosphomutase, EC 5.4.2.2, 2.7.5.1
   alpha-D-Hexose 1-phosphate <=> alpha-D-Hexose 6-phosphate  (cytosol)
   Genes: NZ_CP033898_1_1819959_1818619

9. 1,4-alpha-glucan branching enzyme (glycogen -> bglycogen), EC 2.4.1.18
   branching glycogen => Glycogen  (cytosol)
   Genes: NZ_CP033898_1_1422035_1424182

10. 1,4-alpha-glucan branching enzyme, EC 2.4.1.18
   Amylose <=> Glycogen  (cytosol)
   Genes: NZ_CP033898_1_1422035_1424182

11. D-Ribose 1,5-phosphomutase, EC 5.4.2.2, 2.7.5.1
   Ribose 1-phosphate <=> alpha-D-Ribose 5-phosphate  (cytosol)
   Genes: NZ_CP033898_1_1819959_1818619

12. alpha-D-Glucose 6-phosphate ketol-isomerase, EC 5.3.1.9
   6-O-phosphonato-alpha-D-glucopyranose <=> 6-O-phosphonato-beta-D-fructofuranose  (cytosol)
   Genes: NZ_CP033898_1_1668844_1670478

13. debranching enzyme, glycogen α-1,6-glucanohydrolase, EC 3.2.1.68
   H2O + Glycogen => Maltose + Amylotriose  (extracellular space)
   Genes: NZ_CP033898_1_854205_852115